# Spipo12G0002000 targets (part 3 of 3)

Organism: Spirodela polyrhiza
Source: PlantRegMap
Method: promoter scan with the factor's binding motif, no further support

Genes with the motif in their promoter, continued:
Spipo2G0093000, Spipo2G0093200, Spipo2G0093600, Spipo2G0094000, Spipo2G0095000, Spipo2G0095300, Spipo2G0095700, Spipo2G0095800, Spipo2G0096000, Spipo2G0096200, Spipo2G0097800, Spipo2G0097900, Spipo2G0098100, Spipo2G0098600, Spipo2G0098700, Spipo2G0099100, Spipo2G0099800, Spipo2G0099900, Spipo2G0100300, Spipo2G0100400, Spipo2G0100900, Spipo2G0102100, Spipo2G0102500, Spipo2G0102600, Spipo2G0103600,
Spipo2G0103700, Spipo2G0104900, Spipo2G0105000, Spipo2G0105300, Spipo2G0105700, Spipo2G0105800, Spipo2G0106400, Spipo2G0106500, Spipo2G0106800, Spipo2G0107100, Spipo2G0107500, Spipo2G0107700, Spipo2G0108000, Spipo2G0112800, Spipo2G0114100, Spipo2G0114200, Spipo2G0115300, Spipo2G0115500, Spipo2G0115600, Spipo2G0115900, Spipo2G0116300, Spipo2G0116800, Spipo2G0117100, Spipo2G0117400, Spipo2G0118200,
Spipo2G0118300, Spipo2G0118500, Spipo2G0119600, Spipo2G0119800, Spipo2G0120400, Spipo2G0121100, Spipo2G0121800, Spipo2G0122000, Spipo2G0122200, Spipo2G0122300, Spipo2G0122700, Spipo2G0123000, Spipo2G0123500, Spipo2G0123600, Spipo2G0123800, Spipo2G0124000, Spipo2G0124500, Spipo2G0125200, Spipo2G0125300, Spipo2G0125600, Spipo2G0125700, Spipo30G0000200, Spipo30G0000800, Spipo30G0001000, Spipo30G0001100,
Spipo30G0001200, Spipo30G0001600, Spipo30G0002300, Spipo30G0002800, Spipo30G0002900, Spipo30G0003500, Spipo30G0003800, Spipo30G0004000, Spipo30G0004300, Spipo30G0004800, Spipo30G0004900, Spipo30G0005000, Spipo30G0005400, Spipo30G0005800, Spipo30G0005900, Spipo30G0006100, Spipo30G0006600, Spipo30G0006800, Spipo30G0007400, Spipo30G0008200, Spipo30G0010400, Spipo30G0010900, Spipo30G0012000, Spipo30G0013400, Spipo30G0013500,
Spipo30G0013700, Spipo30G0013800, Spipo30G0013900, Spipo30G0014100, Spipo30G0014200, Spipo30G0014300, Spipo30G0015100, Spipo30G0015500, Spipo30G0016100, Spipo30G0016200, Spipo30G0016300, Spipo31G0000200, Spipo31G0000400, Spipo31G0000500, Spipo31G0000600, Spipo31G0000700, Spipo31G0001500, Spipo31G0001600, Spipo31G0002700, Spipo31G0002800, Spipo31G0002900, Spipo31G0003300, Spipo31G0003500, Spipo31G0004200, Spipo31G0004300,
Spipo31G0004600, Spipo31G0004700, Spipo31G0004800, Spipo31G0005400, Spipo31G0006400, Spipo31G0006600, Spipo31G0007900, Spipo31G0008800, Spipo31G0009500, Spipo31G0009600, Spipo31G0010000, Spipo31G0010100, Spipo31G0010700, Spipo31G0011000, Spipo31G0011100, Spipo31G0011200, Spipo31G0011400, Spipo31G0011600, Spipo31G0012200, Spipo31G0012300, Spipo31G0012400, Spipo31G0012500, Spipo31G0012600, Spipo31G0012900, Spipo31G0013200,
Spipo31G0013300, Spipo31G0013500, Spipo32G0000100, Spipo32G0000200, Spipo32G0000600, Spipo32G0000700, Spipo32G0000900, Spipo32G0001000, Spipo32G0001200, Spipo32G0001400, Spipo32G0002400, Spipo32G0002900, Spipo32G0003000, Spipo32G0003600, Spipo32G0003700, Spipo32G0004400, Spipo32G0004500, Spipo32G0004700, Spipo32G0004900, Spipo32G0005100, Spipo32G0005900, Spipo32G0006100, Spipo32G0006400, Spipo32G0006500, Spipo32G0006600,
Spipo32G0006900, Spipo32G0007200, Spipo32G0007300, Spipo32G0007500, Spipo32G0007700, Spipo32G0008100, Spipo32G0009700, Spipo32G0009800, Spipo32G0010000, Spipo32G0010700, Spipo32G0010800, Spipo32G0010900, Spipo32G0011000, Spipo32G0011100, Spipo32G0011800, Spipo32G0012500, Spipo32G0012800, Spipo3G0000500, Spipo3G0002500, Spipo3G0002800, Spipo3G0003200, Spipo3G0004000, Spipo3G0004400, Spipo3G0004800, Spipo3G0005300,
Spipo3G0005500, Spipo3G0006800, Spipo3G0007800, Spipo3G0007900, Spipo3G0008000, Spipo3G0009100, Spipo3G0009500, Spipo3G0010300, Spipo3G0010400, Spipo3G0011200, Spipo3G0011700, Spipo3G0012500, Spipo3G0012600, Spipo3G0013000, Spipo3G0015200, Spipo3G0015300, Spipo3G0015800, Spipo3G0016000, Spipo3G0016300, Spipo3G0017000, Spipo3G0017400, Spipo3G0017500, Spipo3G0017600, Spipo3G0017700, Spipo3G0017900,
Spipo3G0018000, Spipo3G0018400, Spipo3G0019200, Spipo3G0020600, Spipo3G0020800, Spipo3G0020900, Spipo3G0021000, Spipo3G0021400, Spipo3G0022300, Spipo3G0022400, Spipo3G0022500, Spipo3G0022600, Spipo3G0022900, Spipo3G0023900, Spipo3G0024900, Spipo3G0025000, Spipo3G0025400, Spipo3G0025800, Spipo3G0025900, Spipo3G0026000, Spipo3G0026900, Spipo3G0027000, Spipo3G0028100, Spipo3G0029400, Spipo3G0030000,
Spipo3G0031400, Spipo3G0031700, Spipo3G0032800, Spipo3G0034400, Spipo3G0035900, Spipo3G0036800, Spipo3G0038600, Spipo3G0038800, Spipo3G0039500, Spipo3G0041200, Spipo3G0041400, Spipo3G0041600, Spipo3G0041700, Spipo3G0043000, Spipo3G0043800, Spipo3G0044400, Spipo3G0044900, Spipo3G0045100, Spipo3G0045600, Spipo3G0045800, Spipo3G0047300, Spipo3G0047700, Spipo3G0048200, Spipo3G0048600, Spipo3G0048800,
Spipo3G0048900, Spipo3G0049500, Spipo3G0049600, Spipo3G0049700, Spipo3G0050700, Spipo3G0050900, Spipo3G0051200, Spipo3G0055100, Spipo3G0055700, Spipo3G0056400, Spipo3G0058800, Spipo3G0059100, Spipo3G0059900, Spipo3G0060000, Spipo3G0060700, Spipo3G0060900, Spipo3G0061400, Spipo3G0061600, Spipo3G0062200, Spipo3G0063400, Spipo3G0069100, Spipo3G0069400, Spipo3G0069900, Spipo3G0070100, Spipo3G0071200,
Spipo3G0071600, Spipo3G0071800, Spipo3G0072800, Spipo3G0075600, Spipo3G0076200, Spipo3G0076300, Spipo3G0076400, Spipo3G0076800, Spipo3G0077300, Spipo3G0078200, Spipo3G0078400, Spipo3G0079000, Spipo3G0079300, Spipo3G0079500, Spipo3G0079600, Spipo3G0080300, Spipo3G0080700, Spipo3G0081300, Spipo3G0081400, Spipo3G0081500, Spipo3G0081700, Spipo3G0081900, Spipo3G0082000, Spipo3G0083100, Spipo3G0083300,
Spipo3G0084400, Spipo3G0085000, Spipo3G0085500, Spipo3G0086500, Spipo3G0086900, Spipo3G0087100, Spipo3G0087200, Spipo3G0087300, Spipo3G0087600, Spipo3G0088000, Spipo3G0088400, Spipo3G0088500, Spipo3G0088800, Spipo3G0089200, Spipo3G0089400, Spipo3G0089700, Spipo3G0090000, Spipo3G0090400, Spipo3G0090900, Spipo3G0091300, Spipo3G0091400, Spipo3G0091800, Spipo3G0092400, Spipo3G0092700, Spipo3G0092800,
Spipo3G0093100, Spipo3G0093200, Spipo3G0093300, Spipo3G0093800, Spipo3G0094500, Spipo3G0094600, Spipo3G0095100, Spipo3G0095500, Spipo3G0096200, Spipo3G0096500, Spipo3G0096600, Spipo3G0096800, Spipo3G0096900, Spipo3G0097000, Spipo3G0097300, Spipo3G0097600, Spipo3G0097800, Spipo3G0097900, Spipo3G0098600, Spipo3G0098700, Spipo3G0099700, Spipo3G0100000, Spipo3G0100200, Spipo3G0100300, Spipo3G0100700,
Spipo3G0100900, Spipo3G0101100, Spipo3G0101400, Spipo3G0101700, Spipo3G0102200, Spipo3G0102600, Spipo3G0102700, Spipo3G0102800, Spipo3G0103000, Spipo3G0103400, Spipo3G0103500, Spipo3G0104000, Spipo3G0104300, Spipo3G0104800, Spipo3G0106300, Spipo3G0107200, Spipo3G0107400, Spipo3G0108000, Spipo3G0108100, Spipo3G0108200, Spipo3G0108300, Spipo3G0108700, Spipo3G0109100, Spipo3G0109200, Spipo3G0109900,
Spipo3G0110100, Spipo3G0110300, Spipo3G0110400, Spipo3G0110500, Spipo3G0110600, Spipo3G0110700, Spipo3G0110800, Spipo3G0110900, Spipo3G0111600, Spipo3G0111800, Spipo3G0112200, Spipo3G0112500, Spipo3G0112600, Spipo3G0112700, Spipo3G0112900, Spipo3G0113000, Spipo3G0113100, Spipo3G0113200, Spipo4G0001100, Spipo4G0001300, Spipo4G0001600, Spipo4G0002400, Spipo4G0002500, Spipo4G0002600, Spipo4G0002900,
Spipo4G0003200, Spipo4G0003500, Spipo4G0003700, Spipo4G0004000, Spipo4G0004900, Spipo4G0005200, Spipo4G0005300, Spipo4G0006100, Spipo4G0006600, Spipo4G0007400, Spipo4G0007500, Spipo4G0007600, Spipo4G0008000, Spipo4G0008100, Spipo4G0008200, Spipo4G0008300, Spipo4G0008500, Spipo4G0009200, Spipo4G0011700, Spipo4G0012900, Spipo4G0013000, Spipo4G0013300, Spipo4G0013500, Spipo4G0013600, Spipo4G0013700,
Spipo4G0014100, Spipo4G0014300, Spipo4G0014500, Spipo4G0014600, Spipo4G0015300, Spipo4G0015700, Spipo4G0015900, Spipo4G0018000, Spipo4G0019200, Spipo4G0019500, Spipo4G0019700, Spipo4G0021600, Spipo4G0021900, Spipo4G0025100, Spipo4G0026500, Spipo4G0026600, Spipo4G0026800, Spipo4G0027500, Spipo4G0027700, Spipo4G0028100, Spipo4G0028200, Spipo4G0028600, Spipo4G0028700, Spipo4G0029700, Spipo4G0030100,
Spipo4G0032800, Spipo4G0032900, Spipo4G0035100, Spipo4G0035400, Spipo4G0035800, Spipo4G0036200, Spipo4G0036600, Spipo4G0036800, Spipo4G0036900, Spipo4G0037500, Spipo4G0037900, Spipo4G0038100, Spipo4G0039200, Spipo4G0039800, Spipo4G0040000, Spipo4G0040100, Spipo4G0040400, Spipo4G0040800, Spipo4G0041700, Spipo4G0041800, Spipo4G0042400, Spipo4G0042900, Spipo4G0043200, Spipo4G0043300, Spipo4G0043400,
Spipo4G0043800, Spipo4G0045200, Spipo4G0045600, Spipo4G0045900, Spipo4G0046200, Spipo4G0046300, Spipo4G0046700, Spipo4G0047300, Spipo4G0047600, Spipo4G0047700, Spipo4G0047800, Spipo4G0048000, Spipo4G0048100, Spipo4G0048200, Spipo4G0049000, Spipo4G0049300, Spipo4G0049400, Spipo4G0049700, Spipo4G0049900, Spipo4G0051100, Spipo4G0051600, Spipo4G0052000, Spipo4G0052100, Spipo4G0052400, Spipo4G0052500,
Spipo4G0052600, Spipo4G0052700, Spipo4G0053000, Spipo4G0053400, Spipo4G0053500, Spipo4G0053900, Spipo4G0054300, Spipo4G0054900, Spipo4G0055000, Spipo4G0055300, Spipo4G0056300, Spipo4G0056400, Spipo4G0056500, Spipo4G0056900, Spipo4G0057100, Spipo4G0058000, Spipo4G0058100, Spipo4G0058400, Spipo4G0058700, Spipo4G0059300, Spipo4G0059500, Spipo4G0059600, Spipo4G0059800, Spipo4G0059900, Spipo4G0060200,
Spipo4G0062300, Spipo4G0062400, Spipo4G0062500, Spipo4G0062600, Spipo4G0063200, Spipo4G0063500, Spipo4G0063600, Spipo4G0063700, Spipo4G0063900, Spipo4G0065300, Spipo4G0065800, Spipo4G0066300, Spipo4G0066400, Spipo4G0067400, Spipo4G0067600, Spipo4G0068100, Spipo4G0069500, Spipo4G0070700, Spipo4G0070900, Spipo4G0071000, Spipo4G0071100, Spipo4G0072400, Spipo4G0072800, Spipo4G0072900, Spipo4G0073200,
Spipo4G0074700, Spipo4G0075900, Spipo4G0076400, Spipo4G0076900, Spipo4G0077100, Spipo4G0077900, Spipo4G0078000, Spipo4G0078400, Spipo4G0078500, Spipo4G0080100, Spipo4G0080300, Spipo4G0080700, Spipo4G0082400, Spipo4G0082500, Spipo4G0082600, Spipo4G0083300, Spipo4G0083600, Spipo4G0084200, Spipo4G0085300, Spipo4G0085700, Spipo4G0086200, Spipo4G0087200, Spipo4G0089000, Spipo4G0089900, Spipo4G0090300,
Spipo4G0090800, Spipo4G0091100, Spipo4G0091300, Spipo4G0091400, Spipo4G0093400, Spipo4G0093700, Spipo4G0094100, Spipo4G0094300, Spipo4G0094900, Spipo4G0095200, Spipo4G0095300, Spipo4G0097500, Spipo4G0097800, Spipo4G0098100, Spipo4G0098300, Spipo4G0098400, Spipo4G0098700, Spipo4G0100100, Spipo4G0100900, Spipo4G0101000, Spipo4G0101600, Spipo4G0102600, Spipo4G0103100, Spipo4G0103300, Spipo4G0103600,
Spipo4G0104400, Spipo4G0105900, Spipo4G0107100, Spipo4G0107300, Spipo4G0107600, Spipo4G0107900, Spipo4G0108200, Spipo4G0108300, Spipo4G0108500, Spipo4G0108800, Spipo4G0109300, Spipo4G0110600, Spipo4G0111100, Spipo4G0111300, Spipo4G0111900, Spipo4G0112800, Spipo4G0113500, Spipo4G0113700, Spipo4G0113800, Spipo4G0113900, Spipo4G0114100, Spipo4G0114200, Spipo4G0114600, Spipo4G0115000, Spipo4G0116800,
Spipo5G0001000, Spipo5G0001100, Spipo5G0002100, Spipo5G0002500, Spipo5G0002600, Spipo5G0002800, Spipo5G0003600, Spipo5G0004300, Spipo5G0004400, Spipo5G0005600, Spipo5G0005700, Spipo5G0006100, Spipo5G0006200, Spipo5G0006500, Spipo5G0006600, Spipo5G0007000, Spipo5G0007500, Spipo5G0008600, Spipo5G0008800, Spipo5G0008900, Spipo5G0009300, Spipo5G0010000, Spipo5G0010100, Spipo5G0010500, Spipo5G0010900,
Spipo5G0011200, Spipo5G0011300, Spipo5G0011500, Spipo5G0012000, Spipo5G0012200, Spipo5G0012400, Spipo5G0012500, Spipo5G0012700, Spipo5G0013200, Spipo5G0013800, Spipo5G0014000, Spipo5G0014800, Spipo5G0014900, Spipo5G0015500, Spipo5G0016300, Spipo5G0017600, Spipo5G0018000, Spipo5G0018300, Spipo5G0018400, Spipo5G0018900, Spipo5G0020000, Spipo5G0020400, Spipo5G0020600, Spipo5G0022400, Spipo5G0023700,
Spipo5G0024100, Spipo5G0024900, Spipo5G0025000, Spipo5G0025200, Spipo5G0026600, Spipo5G0026700, Spipo5G0027100, Spipo5G0028100, Spipo5G0028900, Spipo5G0029100, Spipo5G0030500, Spipo5G0030900, Spipo5G0031700, Spipo5G0031800, Spipo5G0032200, Spipo5G0032700, Spipo5G0033600, Spipo5G0034500, Spipo5G0035000, Spipo5G0035400, Spipo5G0035900, Spipo5G0036300, Spipo5G0036500, Spipo5G0036700, Spipo5G0038200,
Spipo5G0038800, Spipo5G0039100, Spipo5G0039500, Spipo5G0040000, Spipo5G0043700, Spipo5G0044700, Spipo5G0045200, Spipo5G0045300, Spipo5G0045400, Spipo5G0045900, Spipo5G0046600, Spipo5G0047100, Spipo5G0047500, Spipo5G0047600, Spipo5G0048400, Spipo5G0048600, Spipo5G0049800, Spipo5G0049900, Spipo5G0050000, Spipo5G0050300, Spipo5G0050400, Spipo5G0050600, Spipo5G0051000, Spipo5G0051100, Spipo5G0051300,
Spipo5G0051400, Spipo5G0051700, Spipo5G0051800, Spipo5G0051900, Spipo5G0052000, Spipo5G0052900, Spipo5G0053000, Spipo5G0056800, Spipo5G0057100, Spipo5G0057500, Spipo5G0057600, Spipo5G0057700, Spipo5G0057800, Spipo5G0057900, Spipo5G0058300, Spipo5G0058400, Spipo5G0060000, Spipo5G0060700, Spipo5G0060900, Spipo5G0061200, Spipo5G0061600, Spipo5G0061900, Spipo5G0062800, Spipo5G0063100, Spipo5G0063300,
Spipo5G0064000, Spipo5G0064100, Spipo5G0064600, Spipo5G0064700, Spipo5G0064800, Spipo5G0065500, Spipo5G0065600, Spipo5G0065900, Spipo5G0066000, Spipo5G0066200, Spipo5G0067000, Spipo5G0067100, Spipo5G0067200, Spipo5G0067400, Spipo5G0067800, Spipo5G0068600, Spipo5G0068800, Spipo5G0069000, Spipo5G0069400, Spipo5G0069600, Spipo5G0069900, Spipo5G0070000, Spipo5G0070300, Spipo5G0071100, Spipo5G0071300,
Spipo5G0071700, Spipo5G0071800, Spipo5G0071900, Spipo5G0072200, Spipo5G0072300, Spipo5G0073000, Spipo5G0073100, Spipo5G0073700, Spipo5G0073900, Spipo5G0074200, Spipo5G0074900, Spipo5G0075000, Spipo5G0075100, Spipo5G0075200, Spipo5G0076800, Spipo5G0077100, Spipo5G0077900, Spipo5G0078000, Spipo5G0078100, Spipo6G0000100, Spipo6G0000400, Spipo6G0001100, Spipo6G0001300, Spipo6G0001900, Spipo6G0003200,
Spipo6G0003500, Spipo6G0003600, Spipo6G0003900, Spipo6G0004400, Spipo6G0004700, Spipo6G0006300, Spipo6G0006900, Spipo6G0007400, Spipo6G0007800, Spipo6G0009100, Spipo6G0013100, Spipo6G0013400, Spipo6G0013600, Spipo6G0014200, Spipo6G0014800, Spipo6G0014900, Spipo6G0015000, Spipo6G0015400, Spipo6G0015500, Spipo6G0016300, Spipo6G0016800, Spipo6G0016900, Spipo6G0017000, Spipo6G0017500, Spipo6G0017900,
Spipo6G0019300, Spipo6G0019400, Spipo6G0020000, Spipo6G0021400, Spipo6G0023100, Spipo6G0023600, Spipo6G0024400, Spipo6G0024700, Spipo6G0024900, Spipo6G0026100, Spipo6G0027300, Spipo6G0027600, Spipo6G0028200, Spipo6G0028300, Spipo6G0028400, Spipo6G0029500, Spipo6G0029600, Spipo6G0029900, Spipo6G0030600, Spipo6G0030900, Spipo6G0031100, Spipo6G0031300, Spipo6G0031800, Spipo6G0033300, Spipo6G0033800,
Spipo6G0033900, Spipo6G0034300, Spipo6G0034900, Spipo6G0035000, Spipo6G0035900, Spipo6G0036400, Spipo6G0036600, Spipo6G0037300, Spipo6G0038200, Spipo6G0038300, Spipo6G0038700, Spipo6G0039100, Spipo6G0039500, Spipo6G0039800, Spipo6G0040000, Spipo6G0042100, Spipo6G0042400, Spipo6G0042500, Spipo6G0042700, Spipo6G0042900, Spipo6G0043200, Spipo6G0043900, Spipo6G0044000, Spipo6G0044200, Spipo6G0044400,
Spipo6G0044500, Spipo6G0046900, Spipo6G0047100, Spipo6G0047200, Spipo6G0047600, Spipo6G0047800, Spipo6G0048000, Spipo6G0048200, Spipo6G0048400, Spipo6G0048500, Spipo6G0048700, Spipo6G0049000, Spipo6G0049200, Spipo6G0049500, Spipo6G0049900, Spipo6G0050200, Spipo6G0050300, Spipo6G0051200, Spipo6G0052300, Spipo6G0053100, Spipo6G0053200, Spipo6G0054500, Spipo6G0054700, Spipo6G0055300, Spipo6G0055400,
Spipo6G0055900, Spipo6G0056200, Spipo6G0056800, Spipo6G0057200, Spipo6G0057600, Spipo6G0058600, Spipo6G0058800, Spipo6G0059000, Spipo6G0059400, Spipo6G0059900, Spipo6G0060000, Spipo6G0061800, Spipo6G0061900, Spipo6G0062000, Spipo6G0062200, Spipo6G0062300, Spipo6G0062500, Spipo6G0062600, Spipo6G0062700, Spipo6G0063200, Spipo6G0063400, Spipo6G0063800, Spipo6G0064300, Spipo6G0064900, Spipo6G0065000,
Spipo6G0065100, Spipo6G0065300, Spipo6G0065700, Spipo6G0066000, Spipo6G0066500, Spipo6G0067100, Spipo6G0067500, Spipo6G0068700, Spipo6G0068800, Spipo6G0069400, Spipo6G0069700, Spipo6G0070600, Spipo6G0070700, Spipo6G0070900, Spipo6G0071200, Spipo6G0071300, Spipo6G0071700, Spipo6G0071800, Spipo6G0072100, Spipo6G0072800, Spipo6G0073100, Spipo6G0073200, Spipo6G0074100, Spipo6G0074600, Spipo6G0075600,
Spipo6G0075900, Spipo6G0076700, Spipo6G0077500, Spipo7G0000400, Spipo7G0001000, Spipo7G0001100, Spipo7G0001300, Spipo7G0001700, Spipo7G0001800, Spipo7G0001900, Spipo7G0003100, Spipo7G0003900, Spipo7G0004000, Spipo7G0004100, Spipo7G0004900, Spipo7G0006400, Spipo7G0008800, Spipo7G0009200, Spipo7G0009700, Spipo7G0009800, Spipo7G0010800, Spipo7G0010900, Spipo7G0011000, Spipo7G0011200, Spipo7G0011300,
Spipo7G0012000, Spipo7G0012300, Spipo7G0012800, Spipo7G0013200, Spipo7G0013400, Spipo7G0013900, Spipo7G0014300, Spipo7G0014400, Spipo7G0014600, Spipo7G0014700, Spipo7G0015000, Spipo7G0015100, Spipo7G0015200, Spipo7G0015700, Spipo7G0016300, Spipo7G0016400, Spipo7G0016600, Spipo7G0017200, Spipo7G0017300, Spipo7G0017400, Spipo7G0017600, Spipo7G0017700, Spipo7G0018100, Spipo7G0018700, Spipo7G0019000,
Spipo7G0020600, Spipo7G0021400, Spipo7G0021800, Spipo7G0022100, Spipo7G0022800, Spipo7G0024200, Spipo7G0024300, Spipo7G0024400, Spipo7G0025500, Spipo7G0025700, Spipo7G0025800, Spipo7G0025900, Spipo7G0026000, Spipo7G0026200, Spipo7G0026500, Spipo7G0027000, Spipo7G0027800, Spipo7G0028200, Spipo7G0028500, Spipo7G0028900, Spipo7G0029300, Spipo7G0029400, Spipo7G0029500, Spipo7G0029700, Spipo7G0030300,
Spipo7G0031000, Spipo7G0031400, Spipo7G0032800, Spipo7G0034300, Spipo7G0034500, Spipo7G0034600, Spipo7G0034900, Spipo7G0035300, Spipo7G0035700, Spipo7G0035800, Spipo7G0036000, Spipo7G0036200, Spipo7G0036300, Spipo7G0036500, Spipo7G0036800, Spipo7G0037700, Spipo7G0039900, Spipo7G0040100, Spipo7G0040300, Spipo7G0040700, Spipo7G0040900, Spipo7G0041000, Spipo7G0041100, Spipo7G0041400, Spipo7G0042300,
Spipo7G0042400, Spipo7G0043600, Spipo7G0043800, Spipo7G0043900, Spipo7G0044800, Spipo7G0045300, Spipo7G0045400, Spipo7G0045500, Spipo7G0045600, Spipo7G0045800, Spipo7G0046200, Spipo7G0047200, Spipo7G0047700, Spipo7G0047800, Spipo7G0048400, Spipo7G0048500, Spipo7G0048800, Spipo7G0049300, Spipo7G0049500, Spipo7G0050200, Spipo7G0050300, Spipo7G0050800, Spipo7G0051700, Spipo7G0052000, Spipo7G0052300,
Spipo7G0052800, Spipo7G0053000, Spipo7G0054100, Spipo7G0056100, Spipo7G0056200, Spipo7G0056700, Spipo7G0057300, Spipo7G0057600, Spipo7G0058200, Spipo7G0058300, Spipo7G0058700, Spipo7G0058900, Spipo7G0059000, Spipo7G0059700, Spipo7G0059800, Spipo7G0059900, Spipo7G0060100, Spipo7G0060600, Spipo7G0060900, Spipo7G0061200, Spipo7G0061800, Spipo7G0061900, Spipo7G0062000, Spipo7G0062600, Spipo7G0063900,
Spipo7G0064500, Spipo7G0064800, Spipo7G0064900, Spipo7G0065000, Spipo7G0065200, Spipo7G0066300, Spipo7G0066600, Spipo7G0067200, Spipo7G0068300, Spipo7G0068500, Spipo7G0068600, Spipo7G0068800, Spipo7G0069300, Spipo7G0070100, Spipo8G0001100, Spipo8G0004100, Spipo8G0004200, Spipo8G0004300, Spipo8G0005400, Spipo8G0005700, Spipo8G0006600, Spipo8G0006900, Spipo8G0007200, Spipo8G0007400, Spipo8G0008300,
Spipo8G0008500, Spipo8G0009300, Spipo8G0009500, Spipo8G0010100, Spipo8G0010600, Spipo8G0011000, Spipo8G0011300, Spipo8G0011400, Spipo8G0011700, Spipo8G0012200, Spipo8G0012800, Spipo8G0013300, Spipo8G0013700, Spipo8G0014000, Spipo8G0014500, Spipo8G0014600, Spipo8G0014800, Spipo8G0015200, Spipo8G0015500, Spipo8G0015600, Spipo8G0015700, Spipo8G0015800, Spipo8G0017400, Spipo8G0018100, Spipo8G0019600,
Spipo8G0020300, Spipo8G0021900, Spipo8G0022000, Spipo8G0024200, Spipo8G0024400, Spipo8G0024600, Spipo8G0025700, Spipo8G0026900, Spipo8G0027100, Spipo8G0027200, Spipo8G0027900, Spipo8G0028300, Spipo8G0029400, Spipo8G0030100, Spipo8G0030200, Spipo8G0030300, Spipo8G0030400, Spipo8G0030600, Spipo8G0031100, Spipo8G0031400, Spipo8G0032100, Spipo8G0033400, Spipo8G0033500, Spipo8G0033600, Spipo8G0033700,
Spipo8G0035300, Spipo8G0036200, Spipo8G0036400, Spipo8G0037700, Spipo8G0038300, Spipo8G0038400, Spipo8G0039300, Spipo8G0039800, Spipo8G0039900, Spipo8G0040000, Spipo8G0040500, Spipo8G0041400, Spipo8G0042200, Spipo8G0042900, Spipo8G0043000, Spipo8G0043400, Spipo8G0044400, Spipo8G0044900, Spipo8G0045900, Spipo8G0046800, Spipo8G0047300, Spipo8G0047400, Spipo8G0048700, Spipo8G0049100, Spipo8G0049300,
Spipo8G0050000, Spipo8G0050100, Spipo8G0050700, Spipo8G0050800, Spipo8G0050900, Spipo8G0051300, Spipo8G0051500, Spipo8G0051600, Spipo8G0051900, Spipo8G0052200, Spipo8G0052300, Spipo8G0052500, Spipo8G0052700, Spipo8G0053000, Spipo8G0053100, Spipo8G0053500, Spipo8G0053800, Spipo8G0054700, Spipo8G0054900, Spipo8G0055000, Spipo8G0055500, Spipo8G0056100, Spipo8G0056300, Spipo8G0056600, Spipo8G0056700,
Spipo8G0056900, Spipo8G0057300, Spipo8G0057700, Spipo8G0057900, Spipo8G0058100, Spipo8G0058800, Spipo8G0059200, Spipo8G0059500, Spipo8G0060100, Spipo8G0060500, Spipo8G0061600, Spipo8G0064700, Spipo8G0065100, Spipo8G0065300, Spipo8G0065400, Spipo8G0066200, Spipo8G0066300, Spipo8G0066400, Spipo8G0066600, Spipo8G0067300, Spipo8G0067500, Spipo8G0068400, Spipo8G0069300, Spipo8G0069700, Spipo8G0069800,
Spipo8G0070000, Spipo8G0070100, Spipo8G0070200, Spipo8G0070400, Spipo8G0071000, Spipo8G0071100, Spipo9G0000100, Spipo9G0000200, Spipo9G0000300, Spipo9G0001500, Spipo9G0002700, Spipo9G0003900, Spipo9G0005200, Spipo9G0005300, Spipo9G0005600, Spipo9G0005700, Spipo9G0005800, Spipo9G0006200, Spipo9G0007000, Spipo9G0007300, Spipo9G0007400, Spipo9G0008700, Spipo9G0008800, Spipo9G0008900, Spipo9G0009200,
Spipo9G0009300, Spipo9G0009400, Spipo9G0009700, Spipo9G0009800, Spipo9G0009900, Spipo9G0010200, Spipo9G0010800, Spipo9G0011000, Spipo9G0011100, Spipo9G0012000, Spipo9G0012100, Spipo9G0012300, Spipo9G0012500, Spipo9G0012600, Spipo9G0012900, Spipo9G0014300, Spipo9G0015200, Spipo9G0015600, Spipo9G0016300, Spipo9G0016400, Spipo9G0016700, Spipo9G0016900, Spipo9G0017100, Spipo9G0017800, Spipo9G0018700,
Spipo9G0018900, Spipo9G0019000, Spipo9G0019500, Spipo9G0019600, Spipo9G0020400, Spipo9G0020500, Spipo9G0020800, Spipo9G0021100, Spipo9G0021900, Spipo9G0024000, Spipo9G0024100, Spipo9G0025200, Spipo9G0025900, Spipo9G0026100, Spipo9G0026300, Spipo9G0026400, Spipo9G0027300, Spipo9G0027700, Spipo9G0028300, Spipo9G0028600, Spipo9G0028800, Spipo9G0028900, Spipo9G0029000, Spipo9G0029100, Spipo9G0029300,
Spipo9G0029400, Spipo9G0029700, Spipo9G0029800, Spipo9G0029900, Spipo9G0031600, Spipo9G0032100, Spipo9G0032600, Spipo9G0034000, Spipo9G0034300, Spipo9G0034400, Spipo9G0035600, Spipo9G0035700, Spipo9G0035800, Spipo9G0036000, Spipo9G0037000, Spipo9G0037100, Spipo9G0037300, Spipo9G0037400, Spipo9G0037600, Spipo9G0037700, Spipo9G0037800, Spipo9G0037900, Spipo9G0038500, Spipo9G0038700, Spipo9G0038900,
Spipo9G0039600, Spipo9G0040000, Spipo9G0040400, Spipo9G0040600, Spipo9G0041300, Spipo9G0041800, Spipo9G0041900, Spipo9G0042000, Spipo9G0042300, Spipo9G0042700, Spipo9G0042900, Spipo9G0044000, Spipo9G0044300, Spipo9G0044600, Spipo9G0045000, Spipo9G0045200, Spipo9G0045300, Spipo9G0045500, Spipo9G0045800, Spipo9G0045900, Spipo9G0046100, Spipo9G0046400, Spipo9G0047400, Spipo9G0047700, Spipo9G0047900,
Spipo9G0048400, Spipo9G0048500, Spipo9G0050200, Spipo9G0050900, Spipo9G0051500, Spipo9G0051900, Spipo9G0052900, Spipo9G0053300, Spipo9G0053400, Spipo9G0053600, Spipo9G0055300, Spipo9G0056600, Spipo9G0057100, Spipo9G0057200, Spipo9G0059000, Spipo9G0060000, Spipo9G0060400, Spipo9G0060800, Spipo9G0061200, Spipo9G0061500, Spipo9G0062400, Spipo9G0062700, Spipo9G0066700, Spipo9G0066800, Spipo9G0068100,
Spipo9G0068200, Spipo9G0068800, Spipo9G0068900, Spipo9G0069300
